# Lysophosphatidic acid receptor 6 (Lpar6, UniProt Q3TEJ6)

Organism: Mus musculus

## Function
Binds to oleoyl-L-alpha-lysophosphatidic acid (LPA). Intracellular cAMP is involved in the receptor activation. Important for the maintenance of hair growth and texture (By similarity).

## Reactions it takes part in
[Gα:Guanosine diphosphate:Gβγ:Lysophosphatidic acid receptor 6] => Gβγ + [Guanosine triphosphate:Gα] + [Lysophosphatidic acid:Lysophosphatidic acid receptor 6]

## Regulation
Lysophosphatidic acid activates (+) [Gα:Guanosine diphosphate:Gβγ:Lysophosphatidic acid receptor 6]